Organism: Homo sapiens. Proteins placed by automatic annotation (unreviewed entries).

Member: sphingomyelin phosphodiesterase (EC 3.1.4.12). Genes: Q1ZYL9
  a sphingomyelin + H2O = phosphocholine + an N-acylsphing-4-enine + H(+) [RHEA:19253]
  an N-(acyl)-sphingosylphosphocholine + H2O = an N-acyl-sphingoid base + phosphocholine + H(+) [RHEA:45300]
  1-O-octadecyl-sn-glycero-3-phosphocholine + H2O = 1-O-octadecyl-sn-glycerol + phosphocholine + H(+) [RHEA:39923]
  a sphingosylphosphocholine + H2O = a sphingoid base + phosphocholine + H(+) [RHEA:45296]
  1-hexadecanoyl-sn-glycero-3-phosphocholine + H2O = 1-hexadecanoyl-sn-glycerol + phosphocholine + H(+) [RHEA:41119]
  N-(hexadecanoyl)-sphing-4-enine-1-phosphocholine + H2O = N-hexadecanoylsphing-4-enine + phosphocholine + H(+) [RHEA:45644]
  N-(15Z-tetracosenoyl)sphing-4-enine-1-phosphocholine + H2O = N-(15Z-tetracosenoyl)-sphing-4-enine + phosphocholine + H(+) [RHEA:45320]
  N-(tetracosanoyl)-sphing-4-enine-1-phosphocholine + H2O = N-tetracosanoyl-sphing-4-enine + phosphocholine + H(+) [RHEA:45324]
Member: sphingomyelin phosphodiesterase (EC 3.1.4.12). Genes: B7ZL84, SMPD3 (H3BS51)
  a sphingomyelin + H2O = phosphocholine + an N-acylsphing-4-enine + H(+) [RHEA:19253]
  an N-(acyl)-sphingosylphosphocholine + H2O = an N-acyl-sphingoid base + phosphocholine + H(+) [RHEA:45300]
  1-O-octadecyl-sn-glycero-3-phosphocholine + H2O = 1-O-octadecyl-sn-glycerol + phosphocholine + H(+) [RHEA:39923]
  a sphingosylphosphocholine + H2O = a sphingoid base + phosphocholine + H(+) [RHEA:45296]
  1-hexadecanoyl-sn-glycero-3-phosphocholine + H2O = 1-hexadecanoyl-sn-glycerol + phosphocholine + H(+) [RHEA:41119]
  N-(hexadecanoyl)-sphing-4-enine-1-phosphocholine + H2O = N-hexadecanoylsphing-4-enine + phosphocholine + H(+) [RHEA:45644]
  N-(tetracosanoyl)-sphing-4-enine-1-phosphocholine + H2O = N-tetracosanoyl-sphing-4-enine + phosphocholine + H(+) [RHEA:45324]
  N-(15Z-tetracosenoyl)sphing-4-enine-1-phosphocholine + H2O = N-(15Z-tetracosenoyl)-sphing-4-enine + phosphocholine + H(+) [RHEA:45320]
Member: sphingomyelin phosphodiesterase (EC 3.1.4.12). Genes: A8K0T6
  a sphingomyelin + H2O = phosphocholine + an N-acylsphing-4-enine + H(+) [RHEA:19253]
  an N-(acyl)-sphingosylphosphocholine + H2O = an N-acyl-sphingoid base + phosphocholine + H(+) [RHEA:45300]
  1-hexadecanoyl-sn-glycero-3-phosphocholine + H2O = 1-hexadecanoyl-sn-glycerol + phosphocholine + H(+) [RHEA:41119]
  1-O-octadecyl-sn-glycero-3-phosphocholine + H2O = 1-O-octadecyl-sn-glycerol + phosphocholine + H(+) [RHEA:39923]
  a sphingosylphosphocholine + H2O = a sphingoid base + phosphocholine + H(+) [RHEA:45296]
  N-(hexadecanoyl)-sphing-4-enine-1-phosphocholine + H2O = N-hexadecanoylsphing-4-enine + phosphocholine + H(+) [RHEA:45644]
  N-(tetracosanoyl)-sphing-4-enine-1-phosphocholine + H2O = N-tetracosanoyl-sphing-4-enine + phosphocholine + H(+) [RHEA:45324]
  N-(15Z-tetracosenoyl)sphing-4-enine-1-phosphocholine + H2O = N-(15Z-tetracosenoyl)-sphing-4-enine + phosphocholine + H(+) [RHEA:45320]
Member: ceramidase (EC 3.5.1.23). Genes: B3KVV5, B7Z1R2, B7Z2Q2, B7Z2V2, B7Z2Z6, ACER3 (E9PIN9)
  an N-acylsphing-4-enine + H2O = sphing-4-enine + a fatty acid [RHEA:20856]
  N-(9Z-octadecenoyl)-sphing-4-enine + H2O = sphing-4-enine + (9Z)-octadecenoate [RHEA:41299]
  an N-acylsphinganine + H2O = sphinganine + a fatty acid [RHEA:33551]
Member. Genes: A8K4M4, B4DE47, CERS5 (F8VXY1), CERS4 (H0YKC9), CERS2 (H0YKH6), CERS1 (M0R0T2), Q53HF9, LASS1 (Q5XG75)
  sphinganine + octadecanoyl-CoA = N-(octadecanoyl)-sphinganine + CoA + H(+) [RHEA:36547]
Other members. Genes: ACER3 (F6UGH1), CERS1 (F6WFW5)

Pathway: sphingolipid metabolism (lipid metabolism) in Homo sapiens.
